Pathway: Glycine, serine and threonine metabolism - Aspergillus luchuensis
KEGG pathway aluc00260
Organism: Aspergillus luchuensis (Eukaryotes > Fungi > Ascomycetes > Eurotiomycetes)
Genes are placed on KEGG's reference pathway by orthology. The organism may not use every step.
Class: Metabolism > Amino acid metabolism

Serine is derived from 3-phospho-D-glycerate, an intermediate of glycolysis, and glycine is derived from serine. Threonine is an essential amino acid, which animals cannot synthesize. In bacteria and plants, threonine is derived from aspartate.

Threonine biosynthesis, aspartate => homoserine => threonine (module M00018, complete in this genome):
Step 1: L-Aspartate => 4-Phospho-L-aspartate. ATP + L-Aspartate <=> ADP + 4-Phospho-L-aspartate (R00480, EC 2.7.2.4). Catalysed by aspartate kinase: HOM3 (AKAW2_70762S).
Step 2: 4-Phospho-L-aspartate => L-Aspartate 4-semialdehyde. L-Aspartate 4-semialdehyde + Orthophosphate + NADP+ <=> 4-Phospho-L-aspartate + NADPH + H+ (R02291, EC 1.2.1.11). Catalysed by aspartate-semialdehyde dehydrogenase: AKAW2_80808A.
Step 3: L-Aspartate 4-semialdehyde <=> L-Homoserine. L-Homoserine + NAD+ <=> L-Aspartate 4-semialdehyde + NADH + H+ (R01773, EC 1.1.1.3). Catalysed by homoserine dehydrogenase: AKAW2_10611S. Alternatively: L-Homoserine + NADP+ <=> L-Aspartate 4-semialdehyde + NADPH + H+ (R01775, EC 1.1.1.3). Catalysed by homoserine dehydrogenase: AKAW2_10611S.
Step 4: L-Homoserine => O-Phospho-L-homoserine. ATP + L-Homoserine <=> ADP + O-Phospho-L-homoserine (R01771, EC 2.7.1.39). Catalysed by homoserine kinase: THR1 (AKAW2_70782A).
Step 5: O-Phospho-L-homoserine => L-Threonine. O-Phospho-L-homoserine + H2O <=> L-Threonine + Orthophosphate (R01466, EC 4.2.3.1). Catalysed by threonine synthase: THR4 (AKAW2_70223S).

Serine biosynthesis, glycerate-3P => serine (module M00020, complete in this genome):
Step 1: 3-Phospho-D-glycerate <=> 3-Phosphonooxypyruvate. 3-Phospho-D-glycerate + NAD+ <=> 3-Phosphonooxypyruvate + NADH + H+ (R01513, EC 1.1.1.95). Catalysed by D-3-phosphoglycerate dehydrogenase / 2-oxoglutarate reductase: SER3 (AKAW2_70754S).
Step 2: 3-Phosphonooxypyruvate <=> O-Phospho-L-serine. O-Phospho-L-serine + 2-Oxoglutarate <=> 3-Phosphonooxypyruvate + L-Glutamate (R04173, EC 2.6.1.52). Catalysed by phosphoserine aminotransferase: SER1 (AKAW2_21531S).
Step 3: O-Phospho-L-serine => L-Serine. O-Phospho-L-serine + H2O <=> L-Serine + Orthophosphate (R00582, EC 3.1.3.3). Catalysed by phosphoserine phosphatase: AKAW2_80840A.

Glycine cleavage system (module M00621, complete in this genome):
Step 1: Glycine + Lipoylprotein <=> [Protein]-S8-aminomethyldihydrolipoyllysine + CO2 (R03425, EC 1.4.4.2). Catalysed by glycine cleavage system P protein (glycine dehydrogenase): GCV2 (AKAW2_40805A).
Step 2: [Protein]-S8-aminomethyldihydrolipoyllysine + Tetrahydrofolate <=> Dihydrolipoylprotein + 5,10-Methylenetetrahydrofolate + Ammonia (R04125, EC 2.1.2.10). Catalysed by glycine cleavage system T protein (aminomethyltransferase): GCV1 (AKAW2_30708S).
Step 3: Dihydrolipoylprotein => Lipoylprotein. Dihydrolipoylprotein + NAD+ <=> Lipoylprotein + NADH + H+ (R03815, EC 1.8.1.4). Catalysed by dihydrolipoyl dehydrogenase: LPD1 (AKAW2_11561S).
Step 4: From the substrate of step 2: Glycine + Tetrahydrofolate => Ammonia + 5,10-Methylenetetrahydrofolate. Glycine + Tetrahydrofolate + NAD+ <=> 5,10-Methylenetetrahydrofolate + Ammonia + CO2 + NADH + H+ (R01221, EC 1.4.1.27). Catalysed by glycine cleavage system P protein (glycine dehydrogenase): GCV2; dihydrolipoyl dehydrogenase: LPD1; glycine cleavage system T protein (aminomethyltransferase): GCV1; glycine cleavage system H protein: GCV3 (AKAW2_30606A).

Cysteine biosynthesis, homocysteine + serine => cysteine (module M00338, complete in this genome):
Step 1: L-Serine + L-Homocysteine => L-Cystathionine. L-Serine + L-Homocysteine <=> L-Cystathionine + H2O (R01290, EC 4.2.1.22). Catalysed by cystathionine beta-synthase: CYS4 (AKAW2_60721A).
Step 2: L-Cystathionine <=> L-Cysteine. L-Cystathionine + H2O <=> L-Cysteine + Ammonia + 2-Oxobutanoate (R01001, EC 4.4.1.1). Catalysed by cystathionine gamma-lyase: CYS3 (AKAW2_70695S).

Betaine degradation, bacteria, betaine => pyruvate (module M00975, partly present):
Step 1: Betaine => N,N-Dimethylglycine. Reaction R13016. No gene is listed for this step.
Step 2: N,N-Dimethylglycine => Sarcosine. N,N-Dimethylglycine + Tetrahydrofolate + Oxygen <=> Sarcosine + 5,10-Methylenetetrahydrofolate + Hydrogen peroxide (R01564, EC 1.5.3.10). Catalysed by dimethylglycine oxidase: AKAW2_60437S.
Step 3: Sarcosine => Glycine. Sarcosine + H2O + Oxygen <=> Glycine + Formaldehyde + Hydrogen peroxide (R00610, EC 1.5.3.1). Catalysed by sarcosine oxidase / L-pipecolate oxidase: AKAW2_30849S, AKAW2_60932S, AKAW2_70337A, AKAW2_10765S, AKAW2_11650A, AKAW2_11716A, AKAW2_30095A.
Step 4: Glycine <=> L-Serine. 5,10-Methylenetetrahydrofolate + Glycine + H2O <=> Tetrahydrofolate + L-Serine (R00945, EC 2.1.2.1). Catalysed by glycine hydroxymethyltransferase: SHM1 (AKAW2_60736S), SHM2 (AKAW2_70258A).
Step 5: L-Serine => Pyruvate. L-Serine <=> Pyruvate + Ammonia (R00220, EC 4.3.1.17, 4.3.1.19). Catalysed by threonine dehydratase: AKAW2_40520A, ILV1 (AKAW2_51287S); L-serine/L-threonine ammonia-lyase: AKAW2_51252A.

Further reactions:
- Betaine aldehyde => Betaine. Betaine aldehyde + NAD+ + H2O <=> Betaine + NADH + 2 H+ (R02565, EC 1.2.1.8). Catalysed by betaine-aldehyde dehydrogenase: AKAW2_70723S.
- Betaine aldehyde => Betaine. Betaine aldehyde + NADP+ + H2O <=> Betaine + NADPH + 2 H+ (R02566, EC 1.2.1.8). Catalysed by betaine-aldehyde dehydrogenase: AKAW2_70723S.
- L-Threonine <=> Glycine. L-Threonine <=> Glycine + Acetaldehyde (R00751, EC 4.1.2.48). Catalysed by threonine aldolase: AKAW2_12062S, AKAW2_60390A, AKAW2_11082S.
- Glycine => Glyoxylate. Glycine + H2O + Oxygen <=> Glyoxylate + Ammonia + Hydrogen peroxide (R00366, EC 1.4.3.3). Catalysed by D-amino-acid oxidase: AKAW2_41172A, AKAW2_20429A.
- Aminoacetone => Methylglyoxal. Aminoacetone + H2O + Oxygen <=> Methylglyoxal + Ammonia + Hydrogen peroxide (R02529, EC 1.4.3.21, 1.4.3.4). Catalysed by monoamine oxidase: AKAW2_50651S, AKAW2_60912A, AKAW2_61322S, AKAW2_20373S; primary-amine oxidase: AKAW2_40133A, AKAW2_60894A, AKAW2_10048S, AKAW2_10922S, CAO1 (AKAW2_70961A), AKAW2_11606S, AKAW2_20138A, AKAW2_30128A.
- Glycine <=> Glyoxylate. Glycine + 2-Oxoglutarate <=> Glyoxylate + L-Glutamate (R00372, EC 2.6.1.44). Catalysed by alanine-glyoxylate transaminase / serine-glyoxylate transaminase / serine-pyruvate transaminase: AKAW2_30882S.
- Glycine => 5-Aminolevulinate. Succinyl-CoA + Glycine <=> 5-Aminolevulinate + CoA + CO2 (R00830, EC 2.3.1.37). Catalysed by 5-aminolevulinate synthase: HEM1 (AKAW2_70834S).
- Glycine <=> L-Allothreonine. L-Allothreonine <=> Glycine + Acetaldehyde (R06171, EC 4.1.2.48). Catalysed by threonine aldolase: AKAW2_12062S, AKAW2_60390A, AKAW2_11082S.
- L-Allothreonine => L-2-Amino-3-oxobutanoic acid. L-Allothreonine + NADP+ <=> L-2-Amino-3-oxobutanoic acid + NADPH + H+ (R10851, EC 1.1.1.381). Catalysed by 3-hydroxy acid dehydrogenase / malonic semialdehyde reductase: AKAW2_20424A.
- L-Threonine => 2-Oxobutanoate. L-Threonine <=> 2-Oxobutanoate + Ammonia (R00996, EC 4.3.1.19). Catalysed by threonine dehydratase: AKAW2_40520A, ILV1; L-serine/L-threonine ammonia-lyase: AKAW2_51252A.
- L-Serine <=> Hydroxypyruvate. L-Serine + Pyruvate <=> Hydroxypyruvate + L-Alanine (R00585, EC 2.6.1.51). Catalysed by alanine-glyoxylate transaminase / serine-glyoxylate transaminase / serine-pyruvate transaminase: AKAW2_30882S.
- L-Serine <=> Glycine. L-Serine + Glyoxylate <=> Hydroxypyruvate + Glycine (R00588, EC 2.6.1.45). Catalysed by alanine-glyoxylate transaminase / serine-glyoxylate transaminase / serine-pyruvate transaminase: AKAW2_30882S.
- D-Serine <=> Pyruvate. D-Serine <=> Pyruvate + Ammonia (R00221, EC 4.3.1.18). Catalysed by D-serine ammonia-lyase: AKAW2_40840A.
- L-Serine => L-Cysteine. L-Serine + Hydrogen sulfide <=> L-Cysteine + H2O (R00891, EC 4.2.1.22). Catalysed by cystathionine beta-synthase: CYS4.
- L-Serine => Phosphatidylserine. CDP-diacylglycerol + L-Serine <=> CMP + Phosphatidylserine (R01800, EC 2.7.8.8). Catalysed by CDP-diacylglycerol---serine O-phosphatidyltransferase: CHO1 (AKAW2_20995A).
- L-Serine => L-Tryptophan. L-Serine + Indoleglycerol phosphate <=> L-Tryptophan + D-Glyceraldehyde 3-phosphate + H2O (R02722, EC 4.2.1.20). Catalysed by tryptophan synthase: TRP5_2 (AKAW2_70221S), TRP5_1 (AKAW2_21434A).
- D-Glycerate => 3-Phospho-D-glycerate. ATP + D-Glycerate <=> ADP + 3-Phospho-D-glycerate (R01514, EC 2.7.1.31). Catalysed by D-glycerate 3-kinase: AKAW2_40790S, AKAW2_61031A.
- 2-Phospho-D-glycerate <=> 3-Phospho-D-glycerate (R01518, EC 5.4.2.12). Catalysed by 2,3-bisphosphoglycerate-independent phosphoglycerate mutase: AKAW2_70259S.

Compounds on the reference map, across all species:
CO2; Ammonia; Pyruvate; Glycine; Glyoxylate; L-Aspartate; L-Serine; L-Tryptophan; L-Cysteine; Tetrahydrofolate; 2-Oxobutanoate; Choline; 5,10-Methylenetetrahydrofolate; Hydroxypyruvate; L-Threonine; 3-Phospho-D-glycerate; Sarcosine; D-Glycerate; L-Homoserine; Creatine; 5-Aminolevulinate; L-Aspartate 4-semialdehyde; Methylglyoxal; Betaine aldehyde; Guanidinoacetate; 2-Phospho-D-glycerate; Betaine; D-Serine; 1,3-Diaminopropane; O-Phospho-L-serine; N,N-Dimethylglycine; O-Phospho-L-homoserine; [Protein]-S8-aminomethyldihydrolipoyllysine; Aminoacetone; Lipoylprotein; L-Cystathionine; Phosphatidylserine; Dihydrolipoylprotein; 4-Phospho-L-aspartate; (R)-1-Aminopropan-2-ol; 3-Phosphonooxypyruvate; L-2,4-Diaminobutanoate; L-2-Amino-3-oxobutanoic acid; L-Allothreonine; Ectoine; N(gamma)-Acetyldiaminobutyrate; 5-Hydroxyectoine; N(alpha)-Acetyl-L-2,4-diaminobutyrate

Modules complete in this genome:
- Serine biosynthesis, glycerate-3P => serine (M00020)
- Cysteine biosynthesis, homocysteine + serine => cysteine (M00338)
- Threonine biosynthesis, aspartate => homoserine => threonine (M00018)
- Glycine cleavage system (M00621)

Related pathways:
- Glycolysis / Gluconeogenesis; Citrate cycle (TCA cycle); Purine metabolism; Alanine, aspartate and glutamate metabolism; Cysteine and methionine metabolism; Valine, leucine and isoleucine biosynthesis; Lysine biosynthesis; Arginine and proline metabolism; Cyanoamino acid metabolism; D-Amino acid metabolism; Glycerophospholipid metabolism; Sphingolipid metabolism; Pyruvate metabolism; Glyoxylate and dicarboxylate metabolism; Propanoate metabolism; Methane metabolism; Porphyrin metabolism; Sulfur metabolism
